Gut microbiome atlas model msp_0811: Benzoate degradation
Organism: [Staphylococcus] sp. CAG:324 (metagenomic species pangenome msp_0811)
5 reactions.
The model file names no subsystems; reactions are grouped by the subsystem or pathway that their identifiers have in BiGG, VMH, KEGG or MetaCyc, so a group may be only a fragment of its pathway.

1. 4-hydroxybenzoate,NADPH:oxygen oxidoreductase (1-hydroxylating, (rxn00963), EC 1.14.13.64
   NADPH + O2 + 2 H+ + 4-Hydroxybenzoate → H2O + NADP + CO2 + Quinol  (cytosol)

2. 2-hydroxymuconic semi-aldehyde (rxn01896), EC 3.7.1.9
   H2O + 2-Hydroxymuconic semialdehyde → Formate + H+ + Oxopent-4-enoate  (cytosol)

3. Glutaconyl-1-CoA carboxy-lyase (rxn02169), EC 4.1.1.70
   H+ + Glutaconyl-1-CoA → CO2 + Crotonyl-CoA  (cytosol)

4. 4-Carboxymuconolactone carboxy-lyase (rxn02483), EC 4.1.1.44
   H+ + 4-Carboxymuconolactone ⇌ CO2 + 3-oxoadipate-enol-lactone  (cytosol)

5. 2-Hydroxy-4-oxobutane-1,2,4-tricarboxylate 2,3-hydro-lyase (rxn03089), EC 4.2.1.83
   4-Carboxy-4-hydroxy-2-oxoadipate ⇌ H2O + 4-Oxalomesaconate  (cytosol)